Organism: Qipengyuania soli. Proteins placed by automatic annotation (unreviewed entries).

Sub-pathway: dimethylallyl diphosphate from (2E)-4-hydroxy-3-methylbutenyl diphosphate
Step 1 of 1: 4-hydroxy-3-methylbut-2-enyl diphosphate reductase (EC 1.17.7.4). Genes: ispH (IRL76_01885, A0A7S8F563)
  dimethylallyl diphosphate + 2 oxidized [2Fe-2S]-[ferredoxin] + H2O = (2E)-4-hydroxy-3-methylbut-2-enyl diphosphate + 2 reduced [2Fe-2S]-[ferredoxin] + 2 H(+) [RHEA:24825]
  isopentenyl diphosphate + 2 oxidized [2Fe-2S]-[ferredoxin] + H2O = (2E)-4-hydroxy-3-methylbut-2-enyl diphosphate + 2 reduced [2Fe-2S]-[ferredoxin] + 2 H(+) [RHEA:24488]

Pathway: dimethylallyl diphosphate biosynthesis (isoprenoid biosynthesis) in Qipengyuania soli.
